Glyoxylate Metabolism in Erwinia billingiae Eb661
Subsystem of EMBL GEMs Erwinia billingiae Eb661, a genome-scale metabolic model of Erwinia billingiae Eb661. It holds 3 reactions and 4 genes.
The model file names no subsystems; reactions are grouped by the subsystem or pathway that their identifiers have in BiGG, VMH, KEGG or MetaCyc, so a group may be only a fragment of its pathway.

- ATP + (R)-Glycerate → 3-Phospho-D-glycerate + ADP + H+ in the cytosol. Glycerate kinase (EC 2.7.1.31), encoded by EBC_RS19480.
- Glyoxylate + H+ + NADH → Glycolate + NAD+ in the cytosol. Glycolate dehydrogenase (NAD) (EC 1.1.1.79), encoded by EBC_RS12025 or ghrA or ghrB.
- Glyoxylate + H+ + NADPH → Glycolate + NADP+ in the cytosol. Glycolate dehydrogenase (NADP) (EC 1.1.1.79), encoded by ghrA or ghrB.